Glyoxylate cycle in Leucobacter massiliensis

Class: Carbohydrate metabolism. Proteins placed by automatic annotation (unreviewed entries).

Sub-pathway: (S)-malate from isocitrate
Step 2 of 2: malate synthase (EC 2.3.3.9). Genes: B4915_05090 (A0A2S9QQE5)
  glyoxylate + acetyl-CoA + H2O = (S)-malate + CoA + H(+) [RHEA:18181]
